GMP biosynthesis in Halorhabdus tiamatea SARL4B

Class: Purine metabolism. Proteins placed by automatic annotation (unreviewed entries).

Sub-pathway: GMP from XMP (L-Gln route)
Step 1 of 1: GMP synthase (glutamine-hydrolyzing) (EC 6.3.5.2). Genes: guaAB (HTIA_0316, F7PGZ5), guaAA (HTIA_2152, F7PJI0)
  XMP + L-glutamine + ATP + H2O = GMP + L-glutamate + AMP + diphosphate + 2 H(+) [RHEA:11680]
